Organism: Chenopodium quinoa
Source: MapMan bin assignment (PLAZA 5.0)

Genes assigned to this bin (6):
AUR62034601, AUR62043147, LOC110701175, AUR62033567, AUR62029931, LOC110736497

MapMan bin: RNA biosynthesis > RNA polymerase II-dependent transcription > transcription co-activation > TAF module shared with SAGA/TFIId complexes > component TAF9
Identifier: 15.3.4.1.3
Parent bin: RNA biosynthesis > RNA polymerase II-dependent transcription > transcription co-activation > TAF module shared with SAGA/TFIId complexes
